Organism: Triticum turgidum
Source: MapMan bin assignment (PLAZA 5.0)

Proteome (216):
TRITD3Av1G192420, TRITD4Av1G158750, TRITD5Bv1G104370, TRITD5Bv1G069610, TRITD5Bv1G203620, TRITD2Av1G147150, TRITD3Bv1G202860, TRITD6Av1G218580, TRITD2Bv1G137850, TRITD2Bv1G091870, TRITD2Av1G254880, TRITD7Av1G010560, TRITD5Av1G219140, TRITD4Av1G002150, TRITD7Bv1G106320, TRITD1Av1G210460, TRITD1Av1G172660, TRITD5Bv1G171710, TRITD1Bv1G057790, TRITD1Bv1G051580, TRITD5Av1G164820, TRITD7Bv1G022740, TRITD5Bv1G191510, TRITD5Av1G243370, TRITD6Bv1G201590,
TRITD4Av1G037950, TRITD6Bv1G116440, TRITD3Av1G178480, TRITD7Bv1G076090, TRITD7Bv1G069300, TRITD5Bv1G134840, TRITD7Bv1G222180, TRITD4Bv1G107070, TRITD2Av1G023850, TRITD5Av1G198250, TRITD4Av1G073810, TRITD5Av1G043790, TRITD1Bv1G032960, TRITD6Av1G109170, TRITD7Av1G003370, TRITD1Bv1G136820, TRITD2Bv1G117510, TRITD1Bv1G137140, TRITD2Av1G029490, TRITD7Av1G102630, TRITD3Bv1G159650, TRITD3Av1G093400, TRITD5Bv1G016030, TRITD3Bv1G209650, TRITD5Av1G223790,
TRITD1Bv1G173170, TRITD5Bv1G148120, TRITD2Bv1G038400, TRITD5Av1G060000, TRITD4Bv1G172960, TRITD5Bv1G223250, TRITD5Bv1G155750, TRITD3Av1G217570, TRITD1Bv1G157830, TRITD6Bv1G156740, TRITD7Av1G153080, TRITD7Av1G099470, TRITD2Bv1G148600, TRITD2Av1G051420, TRITD3Bv1G094260, TRITD6Bv1G165420, TRITD1Av1G205390, TRITD1Av1G215230, TRITD7Bv1G215850, TRITD2Av1G250930, TRITD1Av1G039450, TRITD2Av1G138790, TRITD5Bv1G160610, TRITD5Bv1G153960, TRITD2Av1G294480,
TRITD6Bv1G003670, TRITD5Av1G077310, TRITD3Av1G166220, TRITD7Bv1G073200, TRITD3Bv1G002010, TRITD2Av1G199020, TRITD5Av1G145420, TRITD2Bv1G221600, TRITD3Bv1G001800, TRITD2Bv1G221470, TRITD3Bv1G210300, TRITD2Av1G029810, TRITD4Bv1G001960, TRITD3Bv1G148070, TRITD4Av1G156100, TRITD7Bv1G088070, TRITD3Av1G051820, TRITD6Bv1G217390, TRITD5Av1G213300, TRITD2Av1G259020, TRITD7Bv1G078020, TRITD2Bv1G030400, TRITD4Bv1G056160, TRITD6Bv1G111610, TRITD2Av1G029320,
TRITD4Bv1G141270, TRITD2Av1G180260, TRITD2Av1G258900, TRITD1Av1G184750, TRITD6Bv1G217370, TRITD2Av1G213170, TRITD1Bv1G194970, TRITD5Bv1G100860, TRITD1Av1G091450, TRITD4Bv1G041680, TRITD7Av1G184960, TRITD1Bv1G207530, TRITD1Av1G090460, TRITD2Bv1G129050, TRITD2Av1G164780, TRITD7Av1G099800, TRITD5Bv1G216800, TRITD7Bv1G207880, TRITD4Av1G203660, TRITD3Av1G017410, TRITD2Bv1G178640, TRITD4Av1G203520, TRITD2Av1G103360, TRITD7Av1G049100, TRITD5Bv1G209020,
TRITD4Av1G160630, TRITD7Av1G255110, TRITD6Av1G005670, TRITD4Bv1G132410, TRITD1Bv1G094530, TRITD7Bv1G138270, TRITD7Av1G242530, TRITD4Bv1G140910, TRITD1Bv1G208370, TRITD6Bv1G022470, TRITD1Bv1G162440, TRITD6Av1G123880, TRITD3Av1G169400, TRITD3Av1G003100, TRITD3Bv1G056510, TRITD7Bv1G135500, TRITD4Av1G028630, TRITD7Bv1G082920, TRITD1Av1G059740, TRITD7Av1G108300, TRITD6Av1G170450, TRITD2Av1G258990, TRITD6Av1G053350, TRITD4Bv1G043630, TRITD5Av1G126130,
TRITD2Av1G180210, TRITD6Bv1G142260, TRITD2Bv1G212840, TRITD2Bv1G216180, TRITD2Bv1G038830, TRITD6Av1G212110, TRITD7Av1G118270, TRITD3Bv1G141600, TRITD7Bv1G172210, TRITD1Bv1G093520, TRITD7Av1G147270, TRITD4Bv1G103640, TRITD2Av1G055900, TRITD4Bv1G191640, TRITD7Av1G090800, TRITD7Bv1G072820, TRITD4Bv1G193600, TRITD1Av1G202710, TRITD1Bv1G213890, TRITD7Bv1G191400, TRITD7Bv1G205210, TRITD3Av1G220440, TRITD7Av1G176440, TRITD2Bv1G162440, TRITD7Bv1G177610,
TRITD5Av1G244870, TRITD5Av1G168440, TRITD3Av1G223720, TRITD7Av1G104130, TRITD4Av1G038090, TRITD5Av1G116530, TRITD1Av1G225470, TRITD5Av1G016720, TRITD3Av1G025390, TRITD2Av1G178750, TRITD2Av1G226820, TRITD1Av1G130740, TRITD1Bv1G152820, TRITD5Av1G158850, TRITD2Bv1G188900, TRITD7Av1G242550, TRITD7Av1G257640, TRITD6Av1G176950, TRITD1Av1G048640, TRITD7Bv1G119040, TRITD3Av1G049330, TRITD7Av1G226340, TRITD3Bv1G058690, TRITD2Bv1G116580, TRITD6Bv1G008020,
TRITD5Bv1G096510, TRITD2Bv1G034400, TRITD2Bv1G039280, TRITD5Av1G205050, TRITD5Bv1G155770, TRITD3Bv1G250850, TRITD5Av1G136360, TRITD5Av1G164870, TRITD7Av1G160830, TRITD6Av1G143400, TRITD3Bv1G207760, TRITD6Av1G139820, TRITD4Bv1G132450, TRITD7Av1G226920, TRITD5Bv1G040930, TRITD2Bv1G066910

Processome (78):
EIF6, TRITD1Av1G012750, TRITD1Av1G032560, TRITD1Av1G088150, TRITD1Av1G105800, TRITD1Av1G126070, TRITD1Av1G143620, TRITD1Av1G146430, TRITD1Av1G230480, TRITD1Bv1G016490, TRITD1Bv1G022350, TRITD1Bv1G041930, TRITD1Bv1G090090, TRITD1Bv1G106280, TRITD1Bv1G121880, TRITD1Bv1G135840, TRITD1Bv1G138600, TRITD1Bv1G228760, TRITD2Av1G025240, TRITD2Av1G030860, TRITD2Av1G060380, TRITD2Av1G095690, TRITD2Av1G247980, TRITD2Av1G257900, TRITD2Bv1G032780,
TRITD2Bv1G039900, TRITD2Bv1G070950, TRITD2Bv1G071140, TRITD2Bv1G096380, TRITD2Bv1G209990, TRITD2Bv1G220280, TRITD3Av1G272380, TRITD3Bv1G267480, TRITD4Av1G085820, TRITD4Av1G195450, TRITD4Av1G229180, TRITD4Av1G240260, TRITD4Bv1G010550, TRITD4Bv1G011490, TRITD4Bv1G093590, TRITD4Bv1G176650, TRITD4Bv1G181790, TRITD5Av1G007760, TRITD5Av1G012950, TRITD5Av1G053560, TRITD5Av1G114630, TRITD5Av1G194400, TRITD5Av1G197720, TRITD5Av1G198510, TRITD5Av1G213380,
TRITD5Av1G222160, TRITD5Av1G238330, TRITD5Bv1G006260, TRITD5Bv1G010670, TRITD5Bv1G038500, TRITD5Bv1G048970, TRITD5Bv1G097720, TRITD5Bv1G127320, TRITD5Bv1G187270, TRITD5Bv1G191060, TRITD5Bv1G192060, TRITD5Bv1G209070, TRITD5Bv1G219810, TRITD6Av1G001820, TRITD6Av1G023590, TRITD6Av1G131210, TRITD6Av1G180150, TRITD6Bv1G003040, TRITD6Bv1G032480, TRITD6Bv1G123620, TRITD6Bv1G168960, TRITD7Av1G021370, TRITD7Av1G051200, TRITD7Av1G199340, TRITD7Av1G232680,
TRITD7Bv1G025540, TRITD7Bv1G146770, TRITD7Bv1G182090

MapMan bin: Protein biosynthesis > ribosome biogenesis > large ribosomal subunit (LSU)
Identifier: 17.1.2
Parent bin: Protein biosynthesis > ribosome biogenesis
Child terms with annotated genes: Protein biosynthesis > ribosome biogenesis > large ribosomal subunit (LSU) > LSU proteome (216); Protein biosynthesis > ribosome biogenesis > large ribosomal subunit (LSU) > LSU processome (78)
